Phosphatidylglycerol biosynthesis in Peribacillus muralis

Class: Phospholipid metabolism. Proteins placed by automatic annotation (unreviewed entries).

Sub-pathway: phosphatidylglycerol from CDP-diacylglycerol
Step 1 of 2: CDP-diacylglycerol--glycerol-3-phosphate 1-phosphatidyltransferase (EC 2.7.8.5). Genes: ABE28_008320 (A0A1B3XMA9)
  a CDP-1,2-diacyl-sn-glycerol + sn-glycerol 3-phosphate = a 1,2-diacyl-sn-glycero-3-phospho-(1'-sn-glycero-3'-phosphate) + CMP + H(+) [RHEA:12593]
